AGORA2 Brachyspira aalborgi PC5587 p: genome-scale metabolic model of Brachyspira aalborgi PC5587 p (version 2.01)
AGORA2 reconstructs the metabolism of human-associated microbes: drafts from KBase/ModelSEED refined with the DEMETER pipeline (Heinken et al. 2023, PMID 36658342).

The model has 1090 reactions, 1047 metabolites and 478 genes. Metabolites by compartment: cytosol 823, extracellular space 112, periplasm 112.

Subsystems (reactions, genes):
- Transport, periplasmatic: 232, 0
- Glycerophospholipid metabolism: 135, 14
- Exchange/demand reaction: 121, 106
- Fatty acid synthesis: 98, 9
- Nucleotide interconversion: 41, 18
- Lipopolysaccharide biosynthesis: 30, 14
- Glycolysis/gluconeogenesis: 28, 27
- Valine, leucine, and isoleucine metabolism: 24, 14
- Peptide metabolism: 18, 4
- Cell wall biosynthesis: 18, 15
- Pentose phosphate pathway: 15, 14
- Methionine and cysteine metabolism: 14, 10
- Arginine and proline metabolism: 13, 13
- Pyruvate metabolism: 13, 19
- Ubiquinone and other terpenoid-quinone biosynthesis: 13, 0
- Terpenoid backbone biosynthesis: 13, 8
- Aminosugar metabolism: 12, 19
- Folate metabolism: 12, 10
- Purine synthesis: 11, 9
- Glycine, serine, alanine, and threonine metabolism: 11, 12
- NAD metabolism: 11, 12
- Vitamin B2 metabolism: 10, 7
- Histidine metabolism: 10, 10
- Phenylalanine metabolism: 10, 12
- Tryptophan metabolism: 9, 8
- Fatty acid oxidation: 9, 7
- Pyrimidine synthesis: 9, 15
- Fructose and mannose metabolism: 9, 10
- Inositol phosphate metabolism: 8, 5
- Purine catabolism: 8, 6
- Pentose and glucuronate interconversions: 8, 8
- CoA synthesis: 8, 5
- Vitamin B6 metabolism: 7, 5
- Citric acid cycle: 7, 7
- Pyrimidine catabolism: 7, 5
- Vitamin B12 metabolism: 6, 1
- Alanine and aspartate metabolism: 6, 6
- Reactions with no subsystem: 6, 2
- Starch and sucrose metabolism: 6, 6
- Lysine metabolism: 5, 5
- Urea cycle: 5, 5
- Galactose metabolism: 5, 12
- Glutamate metabolism: 5, 8
- Glutathione metabolism: 4, 5
- Butanoate metabolism: 4, 5
- Nucleotide salvage pathway: 4, 4
- Unassigned: 4, 5
- Propanoate metabolism: 3, 4
- Cholesterol metabolism: 3, 2
- Tyrosine metabolism: 3, 4
- Nucleotide sugar metabolism: 2, 4
- Glyoxylate and dicarboxylate metabolism: 2, 4
- Others: 2, 3
- ROS detoxification: 2, 3
- Thiamine metabolism: 2, 2
- Beta-alanine metabolism: 1, 1
- Biotin metabolism: 1, 1
- Benzoate degradation: 1, 1
- Heme synthesis: 1, 1
- tRNA Charging: 1, 1
- Miscellaneous: 1, 0
- Biosynthesis of siderophore group nonribosomal peptides: 1, 1
- Selenoamino acid metabolism: 1, 1
- Sulfur metabolism: 1, 2